Hopanoid biosynthesis in Polyangium spumosum

Class: Secondary metabolite biosynthesis. Proteins placed by automatic annotation (unreviewed entries).

Other members. Genes: GF068_06500 (A0A6N7PHM5)
